# Cell cycle organisation > mitosis and meiosis > meiotic recombination > meiotic crossover > class II interference-insensitive crossover pathway > Holliday junction resolvase (SEND1)

Organism: Ananas comosus
Source: MapMan bin assignment (PLAZA 5.0)

Genes assigned to this bin (1):
- LOC109729021 (flap endonuclease GEN-like 2)

Identifier: 13.3.5.5.2.4
Parent bin: Cell cycle organisation > mitosis and meiosis > meiotic recombination > meiotic crossover > class II interference-insensitive crossover pathway
